Ligand: EFNA5
Organism: Sus scrofa

Receptors in cell-cell communication lists:
1. ADAM10 (Disintegrin and metalloproteinase domain-containing protein 10): listed by ConnectomeDB2025; inferred from the human pair; PMID 16239146, 23108669
2. EPHA1: listed by ConnectomeDB2025; inferred from the human pair; PMID 22568954
3. EPHA10: listed by ConnectomeDB2025; inferred from the human pair; PMID 15777695
4. EPHA2: listed by ConnectomeDB2025; inferred from the human pair; PMID 15777695, 22568954
5. EPHA3: listed by ConnectomeDB2025; inferred from the human pair; PMID 20697431, 22568954, 25993310, 9245480, 9751130
6. EPHA4: listed by ConnectomeDB2025; inferred from the human pair; PMID 22568954, 23385583, 23959867
7. EPHA5: listed by ConnectomeDB2025; inferred from the human pair; PMID 10531456, 22568954
8. EPHA6: listed by ConnectomeDB2025; inferred from the human pair; PMID 22568954
9. EPHA7: listed by ConnectomeDB2025; inferred from the human pair; PMID 10366629, 22568954
10. EPHA8: listed by ConnectomeDB2025; inferred from the human pair; PMID 11416136, 22568954
11. EPHB2: listed by ConnectomeDB2025; inferred from the human pair; PMID 15107857, 22568954